EMBL GEMs Marinobacterium georgiense DSM 11526: Nitrogen metabolism
Organism: Marinobacterium georgiense DSM 11526
8 reactions and 5 genes.
The model file names no subsystems; reactions are grouped by the subsystem or pathway that their identifiers have in BiGG, VMH, KEGG or MetaCyc, so a group may be only a fragment of its pathway.

1. Allantoinase (ALLTN), EC 3.5.2.5
   Allantoin + H2O => Allantoate + H+  (cytosol)

2. Cyanate aminohydrolase (CYNTAH), EC 4.2.1.104
   Cyanate + 3 H+ + Bicarbonate => 2 CO2 + Ammonium  (cytosol)
   Genes: WP_091828030.1

3. GLYCL 2 (GLYCL_2), EC 2.1.2.10
   CO2 + 5,10-Methylenetetrahydrofolate + Nicotinamide adenine dinucleotide - reduced + Ammonium => Glycine + Nicotinamide adenine dinucleotide + 5,6,7,8-Tetrahydrofolate  (cytosol)
   Genes: WP_091826346.1 or WP_091827687.1

4. Nitric oxide dioxygenase (NODOx), EC 1.14.12.17
   Nicotinamide adenine dinucleotide - reduced + 2 Nitric oxide + 2 O2 => H+ + Nicotinamide adenine dinucleotide + 2 Nitrate  (cytosol)
   Genes: WP_091826951.1

5. Nitrate reductase (Cytochrome c) periplasmic (NO3R3pp)
   4 H+ [cytosol] + Nitrate [cytosol] + 2 Ferrocytochrome C [cytosol] => H2O [cytosol] + Nitrite [cytosol] + 2 H+ [periplasm] + 2 Ferricytochrome c [cytosol]

6. Ferredoxin-Nitrite Reductase (NOR_syn), EC 1.7.7.1
   8 H+ + Nitrite + 6 Reduced ferredoxin => 2 H2O + Ammonium + 6 Oxidized ferredoxin  (cytosol)

7. Nitric oxide dioxygenase (NODOy), EC 1.14.12.17
   Nicotinamide adenine dinucleotide phosphate - reduced + 2 Nitric oxide + 2 O2 => H+ + Nicotinamide adenine dinucleotide phosphate + 2 Nitrate  (cytosol)
   Genes: WP_091826951.1

8. Ureidoglycolate hydrolase (UGLYCH), EC 3.5.3.19
   2 H+ + H2O + (-)-Ureidoglycolate => CO2 + Glyoxylate + 2 Ammonium  (cytosol)
   Genes: WP_091824056.1

Genes: WP_091828030.1, WP_091826346.1, WP_091827687.1, WP_091826951.1, WP_091824056.1